Phytic acid biosynthesis (lipid-independent)

Organism: Quercus suber
Source: Plant Reactome R-QSU-1119434; GO: obsolete myo-inositol hexakisphosphate biosynthetic process, lipid-independent (GO:0033548)

Inferred computationally, by protein orthology, from the curated rice pathway; names of forms and residue numbers follow that pathway's proteins.

Parent pathway: Phytic acid biosynthesis

Steps, following the curated links (steps without a link are placed after those that make their inputs):

Reaction 1: Conversion of Glu-6P into Inositol-3P
Equation: Glc6P -> I3P
Compartment: cytosol
Catalyst: gene-CFP56_07101, inositol-3-phosphate synthase activity (EC 5.5.1.4)
Where:
  Glc6P = D-glucopyranose 6-phosphate
  I3P = 1D-myo-inositol 3-phosphate

Reaction 2: Conversion of Inositol-3P into Myo-Inositol
Equation: I3P + H2O -> Ins + Pi
Compartment: cytosol
Catalyst: gene-CFP56_45182, inositol monophosphate 1-phosphatase activity (EC 3.1.3.25)
Where:
  Ins = myo-inositol

Reaction 3: Conversion of Myo-Inositol into Inositol-3P
Equation: Ins + ATP -> I3P + ADP
Compartment: cytosol
Catalyst: gene-CFP56_59777, inositol 3-kinase activity (EC 2.7.1.64)

Reaction 4: Conversion of InsP3 into InsP4
Equation: I(3,4,6)P3 + ATP -> I(3,4,5,6)P4 + ADP
Compartment: cytosol
Catalyst: ITPK, inositol-1,3,4-trisphosphate 5-kinase activity (EC 2.7.1.159)
Where:
  I(3,4,6)P3 = 1D-myo-inositol 3,4,6-trisphosphate
  I(3,4,5,6)P4 = 1D-myo-inositol 3,4,5,6-tetrakisphosphate(8-)
  ITPK = any of gene-CFP56_47329, Homologues of ITPK5, gene-CFP56_17271
  Homologues of ITPK5 = any of LOC112006623, gene-CFP56_40813, gene-CFP56_26249, LOC112006601, gene-CFP56_78108, gene-CFP56_40815, LOC112006606
Followed by: step 5

Reaction 5: Conversion of InsP4 into InsP5
Equation: I(3,4,5,6)P4 + ATP -> I(1,3,4,5,6)P5 + ADP
Compartment: cytosol
Catalyst: ITPK, inositol-3,4,5,6-tetrakisphosphate 1-kinase activity (EC 2.7.1.134)
Where:
  I(1,3,4,5,6)P5 = myo-inositol 1,3,4,5,6-pentakisphosphate(10-)

Genes (12): LOC112006601, LOC112006606, LOC112006623, gene-CFP56_07101, gene-CFP56_17271, gene-CFP56_26249, gene-CFP56_40813, gene-CFP56_40815, gene-CFP56_45182, gene-CFP56_47329, gene-CFP56_59777, gene-CFP56_78108